A KEGG organism pathway
Organism: Staphylococcus chromogenes (Prokaryotes > Bacteria > Bacilli > Staphylococcus)
The steps and any description are KEGG's general ones. This genome's genes are matched to them by orthology.

Genes
DWB92_04275: DNA polymerase III subunit epsilon [K02342; EC 2.7.7.7]
DWB92_05635: DNA polymerase III subunit alpha [K02337; EC 2.7.7.7]
DWB92_07545: PolC-type DNA polymerase III [K03763; EC 2.7.7.7]
DWB92_11465: DNA polymerase III subunit delta' [K02341; EC 2.7.7.7]
DWB92_06125: DNA polymerase III subunit delta [K02340; EC 2.7.7.7]
DWB92_00010: DNA polymerase III subunit beta [K02338; EC 2.7.7.7]
DWB92_00085: replicative DNA helicase [K02314; EC 5.6.2.3]
DWB92_04970: damage-inducible protein [K02314; EC 5.6.2.3]
DWB92_09710: damage-inducible protein [K02314; EC 5.6.2.3]
dnaG (DWB92_06245): DNA primase [K02316; EC 2.7.7.101]
DWB92_03615: single-stranded DNA-binding protein [K03111]
DWB92_04940: single-stranded DNA-binding protein [K03111]
ssb (DWB92_08830): single-stranded DNA-binding protein [K03111]
ssb (DWB92_09730): single-stranded DNA-binding protein [K03111]
ssb (DWB92_11920): single-stranded DNA-binding protein [K03111]
DWB92_07645: ribonuclease HII [K03470; EC 3.1.26.4]
DWB92_05685: DNA polymerase I [K02335; EC 2.7.7.7]
DWB92_04220: NAD-dependent DNA ligase LigA [K01972; EC 6.5.1.2]

This pathway is DNA replication - Staphylococcus chromogenes.
KEGG pathway schr03030
Class: Genetic Information Processing > Replication and repair
